Ccl11
Organism: Rattus norvegicus
Protein name: Eotaxin

Receptors in cell-cell communication lists:
1. Ackr1: listed by ConnectomeDB2025; inferred from the human pair; PMID 15358176
2. Ackr2 (Atypical chemokine receptor 2): listed by ConnectomeDB2025; inferred from the human pair; PMID 25297873, 9405404
3. Ackr4: listed by ConnectomeDB2025; inferred from the human pair; PMID 10734104
4. Ccr2 (C-C chemokine receptor type 2): listed by ConnectomeDB2025; inferred from the human pair; PMID 11264152, 12554737, 15207250
5. Ccr3 (C-C chemokine receptor type 3): listed by ConnectomeDB2025; inferred from the human pair; PMID 10854442, 15207250, 16339911, 8609214, 8642344, 8676064, 9276730, 9712872
6. Ccr5 (C-C chemokine receptor type 5): listed by ConnectomeDB2025; inferred from the human pair; PMID 10477718, 11264152
7. Cxcr3 (C-X-C chemokine receptor type 3): listed by ConnectomeDB2025; inferred from the human pair; PMID 12884299, 9660793